Hydrogen sulfide biosynthesis in Mycobacterium simiae

Class: Sulfur metabolism. Proteins placed by automatic annotation (unreviewed entries).

Sub-pathway: sulfite from sulfate
Step 1 of 3: sulfate adenylyltransferase (EC 2.7.7.4). Genes: cysD (B5M45_04770, A0A1X0YFB7), cysD (F0Q45_15570, A0A5B1BQ92)
  sulfate + ATP + H(+) = adenosine 5'-phosphosulfate + diphosphate [RHEA:18133]
Step 1 of 3: sulfate adenylyltransferase (EC 2.7.7.4); adenylyl-sulfate kinase (EC 2.7.1.25). Genes: cysC (B5M45_05310, A0A1X0YDJ7), cysN (B5M45_04765, A0A1X0YF59), cysC (F0Q45_24670, A0A5B1BAC2), cysC (F0Q45_15565, A0A5B1BPX6)
  sulfate + ATP + H(+) = adenosine 5'-phosphosulfate + diphosphate [RHEA:18133]
  adenosine 5'-phosphosulfate + ATP = 3'-phosphoadenylyl sulfate + ADP + H(+) [RHEA:24152]
